Isopentenyl diphosphate biosynthesis via DXP pathway in Rosa chinensis

Class: Isoprenoid biosynthesis. Proteins placed by automatic annotation (unreviewed entries).

Sub-pathway: isopentenyl diphosphate from 1-deoxy-D-xylulose 5-phosphate
Step 1 of 6: 1-deoxy-D-xylulose-5-phosphate reductoisomerase (EC 1.1.1.267). Genes: RchiOBHm_Chr7g0193571 (A0A2P6P5U7)
  2-C-methyl-D-erythritol 4-phosphate + NADP(+) = 1-deoxy-D-xylulose 5-phosphate + NADPH + H(+) [RHEA:13717]
Step 4 of 6: 2-C-methyl-D-erythritol 2,4-cyclodiphosphate synthase (EC 4.6.1.12). Genes: RchiOBHm_Chr7g0196611 (A0A2P6P6M0)
  4-CDP-2-C-methyl-D-erythritol 2-phosphate = 2-C-methyl-D-erythritol 2,4-cyclic diphosphate + CMP [RHEA:23864]

Not placed at a step:
Other members. Genes: RchiOBHm_Chr7g0218881 (A0A2P6PCE7)
